Organism: Pulveribacter suum. Proteins placed by automatic annotation (unreviewed entries).

Member: lipid IVA 3-deoxy-D-manno-octulosonic acid transferase (EC 2.4.99.12). Genes: C7H73_09240 (A0A2P1NLB6)
  lipid IVA (E. coli) + CMP-3-deoxy-beta-D-manno-octulosonate = alpha-Kdo-(2->6)-lipid IVA (E. coli) + CMP + H(+) [RHEA:28066]

Pathway: LPS core biosynthesis (bacterial outer membrane biogenesis) in Pulveribacter suum.
